Redox homeostasis > ascorbate-based redox regulation > ascorbate metabolism > L-galactose biosynthesis pathway > phosphomannose isomerase (PMI)
Zostera marina, MapMan bin assignment (PLAZA 5.0)

Identifier: 10.5.6.1.1
Parent bin: Redox homeostasis > ascorbate-based redox regulation > ascorbate metabolism > L-galactose biosynthesis pathway

Genes assigned to this bin (2):
- Zosma04g05790
- Zosma05g32370
